One subsystem of EMBL GEMs Salipaludibacillus agaradhaerens DSM 8721, a genome-scale metabolic model of Salipaludibacillus agaradhaerens DSM 8721: 4 reactions and 2 genes.
The model file names no subsystems; reactions are grouped by the subsystem or pathway that their identifiers have in BiGG, VMH, KEGG or MetaCyc, so a group may be only a fragment of its pathway.

- 2 Glyoxylate + H+ → 2-Hydroxy-3-oxopropanoate + CO2 in the cytosol. Glyoxalate carboligase (EC 4.1.1.47), no gene assigned.
- ATP + (R)-Glycerate → 3-Phospho-D-glycerate + ADP + H+ in the cytosol. Glycerate kinase (EC 2.7.1.31), encoded by WP_078577643.1.
- Glyoxylate + H+ + NADH → Glycolate + NAD+ in the cytosol. Glycolate dehydrogenase (NAD) (EC 1.1.1.79), encoded by WP_078579301.1.
- Glyoxylate + H+ + NADPH → Glycolate + NADP+ in the cytosol. Glycolate dehydrogenase (NADP) (EC 1.1.1.79), encoded by WP_078579301.1.

Genes: WP_078577643.1, WP_078579301.1

Subsystem: Glyoxylate Metabolism